AMP biosynthesis via salvage pathway in Pararhodobacter marinus

Class: Purine metabolism. Proteins placed by automatic annotation (unreviewed entries).

Sub-pathway: AMP from ADP
Step 1 of 1: adenylate kinase (EC 2.7.4.3). Genes: adk (C4N9_14770, A0A2U2C731), adk (C4N9_11030, A0A2U2C9E2)
  AMP + ATP = 2 ADP [RHEA:12973]
